One subsystem of EMBL GEMs Mycoplasma parvum str Indiana, a genome-scale metabolic model of Mycoplasma parvum str Indiana: 42 reactions and 5 genes.
The model file names no subsystems; reactions are grouped by the subsystem or pathway that their identifiers have in BiGG, VMH, KEGG or MetaCyc, so a group may be only a fragment of its pathway.

reaction | equation | compartment | EC | gene rule | PMID
AMP transport inout via proton symport | AMP [extracellular space] + H+ [extracellular space] <-> AMP [cytosol] + H+ [cytosol] | several | - | - | -
Calcium transport inout via proton antiporter | Calcium [cytosol] + H+ [extracellular space] <-> H+ [cytosol] + Calcium [extracellular space] | several | - | - | -
Choline transport via ABC system | ATP [cytosol] + H2O [cytosol] + Choline [extracellular space] -> ADP [cytosol] + Choline [cytosol] + H+ [cytosol] + Phosphate [cytosol] | several | - | - | -
Chloride transport via proton antiport (2:1) (periplasm) | H+ [cytosol] + 2 Chloride [extracellular space] <-> 2 Chloride [cytosol] + H+ [extracellular space] | several | - | - | -
CMP transport inout via proton symport | CMP [extracellular space] + H+ [extracellular space] <-> CMP [cytosol] + H+ [cytosol] | several | - | - | -
COAt | CoA [extracellular space] <-> CoA [cytosol] | several | - | - | -
Copper transport via ABC system | ATP [cytosol] + H2O [cytosol] + Cu2+ [extracellular space] -> ADP [cytosol] + Cu2+ [cytosol] + H+ [cytosol] + Phosphate [cytosol] | several | 3.6.3.4 | - | -
Dipeptide transport via ABC system  cgly | ATP [cytosol] + H2O [cytosol] + Cys-Gly [extracellular space] -> ADP [cytosol] + Cys-Gly [cytosol] + H+ [cytosol] + Phosphate [cytosol] | several | - | - | -
DTMP transport inout via proton symport | DTMP [extracellular space] + H+ [extracellular space] <-> DTMP [cytosol] + H+ [cytosol] | several | - | - | -
Iron (II) transport via ABC system | ATP [cytosol] + H2O [cytosol] + Fe2+ [extracellular space] -> ADP [cytosol] + Fe2+ [cytosol] + H+ [cytosol] + Phosphate [cytosol] | several | - | - | -
Folate transport via proton simport | H+ [extracellular space] + Folate [extracellular space] <-> H+ [cytosol] + Folate [cytosol] | several | - | - | -
Formate transport via diffusion | Formate [cytosol] -> Formate [extracellular space] | several | - | - | -
Fumarate reversible transport via symport | Fumarate [extracellular space] + H+ [extracellular space] <-> Fumarate [cytosol] + H+ [cytosol] | several | - | - | -
Galactitol transport via PEP:Pyr PTS | Phosphoenolpyruvate [cytosol] + Galactitol [extracellular space] -> Galactitol 1-phosphate [cytosol] + Pyruvate [cytosol] | several | - | - | -
D-glucose transport via PEP:Pyr PTS | Phosphoenolpyruvate [cytosol] + D-Glucose [extracellular space] -> D-Glucose 6-phosphate [cytosol] + Pyruvate [cytosol] | several | - | - | -
L-glutamine transport via ABC system | ATP [cytosol] + H2O [cytosol] + L-Glutamine [extracellular space] -> ADP [cytosol] + L-Glutamine [cytosol] + H+ [cytosol] + Phosphate [cytosol] | several | 3.6.3.21 | - | -
Glycine betaine transport via proton symport, reversible | Glycine betaine [extracellular space] + H+ [extracellular space] <-> Glycine betaine [cytosol] + H+ [cytosol] | several | - | - | -
L-histidine transport via ABC system | ATP [cytosol] + H2O [cytosol] + L-Histidine [extracellular space] -> ADP [cytosol] + H+ [cytosol] + L-Histidine [cytosol] + Phosphate [cytosol] | several | 3.6.3.21 | - | -
L-isoleucine transport via ABC system | ATP [cytosol] + H2O [cytosol] + L-Isoleucine [extracellular space] -> ADP [cytosol] + H+ [cytosol] + L-Isoleucine [cytosol] + Phosphate [cytosol] | several | - | - | -
Inosine transport in via proton symport | H+ [extracellular space] + Inosine [extracellular space] -> H+ [cytosol] + Inosine [cytosol] | several | - | - | -
Isethionate transport via ABC system | ATP [cytosol] + H2O [cytosol] + Isethionate [extracellular space] -> ADP [cytosol] + H+ [cytosol] + Phosphate [cytosol] + Isethionate [cytosol] | several | - | - | -
L-leucine transport via ABC system | ATP [cytosol] + H2O [cytosol] + L-Leucine [extracellular space] -> ADP [cytosol] + H+ [cytosol] + L-Leucine [cytosol] + Phosphate [cytosol] | several | - | - | -
L-methionine transport via ABC system | ATP [cytosol] + H2O [cytosol] + L-Methionine [extracellular space] -> ADP [cytosol] + H+ [cytosol] + L-Methionine [cytosol] + Phosphate [cytosol] | several | - | - | -
Magnesium transport in/out via permease (no H+) | Magnesium [extracellular space] -> Magnesium [cytosol] | several | - | WP_022769636.1 | -
Manganese transport via ABC system | ATP [cytosol] + H2O [cytosol] + Mn2+ [extracellular space] -> ADP [cytosol] + H+ [cytosol] + Mn2+ [cytosol] + Phosphate [cytosol] | several | 3.6.3.35 | - | -
Octadecanoate transport via proton symport | H+ [extracellular space] + Octadecanoate (n-C18:0) [extracellular space] -> H+ [cytosol] + Octadecanoate (n-C18:0) [cytosol] | several | - | - | -
L phenylalanine reversible transport via proton symport | H+ [extracellular space] + L-Phenylalanine [extracellular space] <-> H+ [cytosol] + L-Phenylalanine [cytosol] | several | - | - | -
Phosphate transport via ABC system | ATP [cytosol] + H2O [cytosol] + Phosphate [extracellular space] -> ADP [cytosol] + H+ [cytosol] + 2 Phosphate [cytosol] | several | 3.6.3.27 | WP_022769647.1 | -
Riboflavin transport in via proton symport | H+ [extracellular space] + Riboflavin [extracellular space] -> H+ [cytosol] + Riboflavin [cytosol] | several | - | - | -
L serine reversible transport via proton symport | H+ [extracellular space] + L-Serine [extracellular space] <-> H+ [cytosol] + L-Serine [cytosol] | several | - | - | -
Sulfur diffusion | Sulfur [extracellular space] <-> Sulfur [cytosol] | several | - | none (spontaneous) | -
Sulfate transport via ABC system | ATP [cytosol] + H2O [cytosol] + Sulfate [extracellular space] -> ADP [cytosol] + H+ [cytosol] + Phosphate [cytosol] + Sulfate [cytosol] | several | 3.6.3.25 | - | -
Thiamine transport via ABC system | ATP [cytosol] + H2O [cytosol] + Thiamin [extracellular space] -> ADP [cytosol] + H+ [cytosol] + Phosphate [cytosol] + Thiamin [cytosol] | several | - | - | -
Thymidine transport in via proton symport | H+ [extracellular space] + Thymidine [extracellular space] -> H+ [cytosol] + Thymidine [cytosol] | several | - | - | -
L threonine reversible transport via proton symport | H+ [extracellular space] + L-Threonine [extracellular space] <-> H+ [cytosol] + L-Threonine [cytosol] | several | - | - | -
L tryptophan reversible transport via proton symport | H+ [extracellular space] + L-Tryptophan [extracellular space] <-> H+ [cytosol] + L-Tryptophan [cytosol] | several | - | - | -
L tyrosine reversible transport via proton symport | H+ [extracellular space] + L-Tyrosine [extracellular space] <-> H+ [cytosol] + L-Tyrosine [cytosol] | several | - | - | -
UMP transport in via proton symport | H+ [extracellular space] + UMP [extracellular space] <-> H+ [cytosol] + UMP [cytosol] | several | - | - | -
L valine reversible transport via proton symport | H+ [extracellular space] + L-Valine [extracellular space] <-> H+ [cytosol] + L-Valine [cytosol] | several | - | - | -
Zinc transport via ABC system | ATP [cytosol] + H2O [cytosol] + Zinc [extracellular space] -> ADP [cytosol] + H+ [cytosol] + Phosphate [cytosol] + Zinc [cytosol] | several | 3.6.3.5 | - | -
Cobalt transport via ABC system | ATP [cytosol] + H2O [cytosol] + Co2+ [extracellular space] -> ADP [cytosol] + Co2+ [cytosol] + H+ [cytosol] + Phosphate [cytosol] | several | - | WP_022769833.1 and WP_022769837.1 and WP_043896060.1 | -
Cobalt (Co+2) transport via diffusion (extracellular to cytoplasm) | Co2+ [cytosol] <-> Co2+ [extracellular space] | several | - | - | -

Subsystem: Transport